Guanine degradation in Neophocaena asiaeorientalis asiaeorientalis

Class: Purine metabolism. Proteins placed by automatic annotation (unreviewed entries).

Sub-pathway: xanthine from guanine
Step 1 of 1: guanine deaminase (EC 3.5.4.3). Genes: GDA (A0A341AYS9)
  guanine + H2O + H(+) = xanthine + NH4(+) [RHEA:14665]
